Target: A0A8I6GB94
Organism: Rattus norvegicus (translated from human by orthology)
Evidence: text mining, prediction, high-throughput screens or automatic expansion of pathway diagrams; not curated as such by hand
Identifier: A0A8I6GB94

Text-mined or predicted regulation:
Transcription factors without a cited paper, each regulates transcription of A0A8I6GB94: A0A8I5ZMQ8, Fos, Hnf4a, Prdm14 [PAZAR, DoRothEA confidence D]; A0A8I5ZPH2 [ReMap, DoRothEA confidence D]; A6HJD2, A6JMJ5, Egr1, Ets1 [ENCODE-proximal]; E2f4 [RegNetwork, TRED, DoRothEA confidence D]